Spermidine biosynthesis in Geobacillus genomosp. 3

Class: Amine and polyamine biosynthesis. Proteins placed by automatic annotation (unreviewed entries).

Sub-pathway: spermidine from putrescine
Step 1 of 1: spermidine synthase (EC 2.5.1.16). Genes: speE (M493_17810, S5ZT84), speH (M493_08785, S5ZZC5), speE (M493_08915, S6A221)
  S-adenosyl 3-(methylsulfanyl)propylamine + putrescine = S-methyl-5'-thioadenosine + spermidine + H(+) [RHEA:12721]
